Pathway: Glyoxylate and dicarboxylate metabolism - Mycoplasma miroungigenitalium
KEGG pathway mmir00630
Organism: Mycoplasma miroungigenitalium (Prokaryotes > Bacteria > Mycoplasmatota > Mycoplasma)
Derived from the reference map by orthology, which does not show that the pathway is active here.
Class: Metabolism > Carbohydrate metabolism

[Reactions]
  Glycine => L-Serine. 5,10-Methylenetetrahydrofolate + Glycine + H2O <=> Tetrahydrofolate + L-Serine (R00945, EC 2.1.2.1). Catalysed by glycine hydroxymethyltransferase: HLA87_00910.
  Glycine => Ammonia. Glycine + Tetrahydrofolate + NAD+ <=> 5,10-Methylenetetrahydrofolate + Ammonia + CO2 + NADH + H+ (R01221, EC 1.4.1.27). Catalysed by dihydrolipoyl dehydrogenase: lpdA (HLA87_01790).
